D-alanine biosynthesis in Intestinimonas butyriciproducens

Class: Amino-acid biosynthesis. Proteins placed by automatic annotation (unreviewed entries).

Sub-pathway: D-alanine from L-alanine
Step 1 of 1: alanine racemase (EC 5.1.1.1). Genes: IB211_01762 (A0A0S2W491), IB211_02059c (A0A0S2W5A8)
  L-alanine = D-alanine [RHEA:20249]
